Carbohydrate-active enzymes of one genome, by CAZy family (locus or protein name [GenBank protein]).
Glycoside Hydrolases (GH) in 39 proteins; GlycosylTransferases (GT) in 32 proteins; Carbohydrate Esterases (CE) in 5 proteins; Carbohydrate-Binding Modules (CBM) in 10 proteins

GH1
  EN10_00775 [AIA32198.1]
GH2
  EN10_02430 [AIA32507.1]
  EN10_01365 [AIA32311.1]
GH3
  EN10_05195 [AIA33024.1]
  EN10_00240 [AIA32096.1]
  EN10_07835 [AIA33522.1]
GH5+CBM10
  EN10_07335 [AIA33432.1]
GH13
  EN10_07370 [AIA33438.1]
  EN10_08045 [AIA33557.1]
  EN10_07945 [AIA33543.1]
  EN10_04835 [AIA32955.1]
  EN10_00710 [AIA32185.1]
  EN10_04690 (fragment) [AIA32928.1]
  EN10_04695 (fragment) [AIA32929.1]
  EN10_07910 [AIA33536.1]
  EN10_04685 (fragment) [AIA32927.1]
GH25
  EN10_07670 [AIA33492.1]
  EN10_07665 [AIA33491.1]
GH30
  EN10_00265 [AIA32101.1]
  EN10_07175 [AIA33402.1]
GH32
  EN10_06300 [AIA33239.1]
GH36
  EN10_08080 [AIA33564.1]
  EN10_07770 [AIA33510.1]
  EN10_08055 [AIA33559.1]
GH42
  EN10_02470 [AIA32514.1]
  EN10_00270 [AIA32102.1]
GH43
  EN10_02610 [AIA32537.1]
GH43+CBM91
  EN10_02650 [AIA32545.1]
  EN10_02635 [AIA32542.1]
GH51
  EN10_00330 [AIA32114.1]
GH77
  EN10_07915 [AIA33537.1]
  EN10_01890 [AIA32408.1]
GH94
  EN10_07190 (fragment) [AIA33405.1]
GH127
  EN10_08025 [AIA33553.1]
GHnc
  EN10_06935 [AIA33354.1]
GT1
  EN10_07085 (fragment) [AIA33384.1]
GT2
  EN10_02505 [AIA32518.1]
  EN10_07005 [AIA33368.1]
  EN10_07100 [AIA33387.1]
  EN10_07660 [AIA33490.1]
  EN10_07095 [AIA33386.1]
  EN10_06855 [AIA33339.1]
  EN10_06955 [AIA33358.1]
  EN10_06980 [AIA33363.1]
  EN10_06990 [AIA33365.1]
  EN10_07015 [AIA33370.1]
  EN10_07040 [AIA33375.1]
  EN10_07710 [AIA33500.1]
  EN10_02515 [AIA32520.1]
  EN10_06995 [AIA33366.1]
  EN10_07630 [AIA33486.1]
  EN10_07640 [AIA33487.1]
GT4
  EN10_03125 [AIA32634.1]
  EN10_04175 [AIA32832.1]
  EN10_04505 [AIA32893.1]
  EN10_05580 [AIA33097.1]
GT28
  EN10_06085 [AIA33196.1]
GT35
  EN10_00385 [AIA32125.1]
GT39
  EN10_07810 [AIA33518.1]
GT51
  EN10_06870 [AIA33342.1]
  EN10_01115 [AIA32263.1]
GT111
  EN10_07010 [AIA33369.1]
GT119
  EN10_06090 [AIA33197.1]
  EN10_00445 [AIA32136.1]
GT127
  EN10_07000 [AIA33367.1]
GTnc
  EN10_05080 [AIA33002.1]
  EN10_07020 [AIA33371.1]
CE2
  EN10_00770 [AIA32197.1]
CE4
  EN10_00650 [AIA32174.1]
  EN10_00880 [AIA32217.1]
CE20
  EN10_02640 [AIA32543.1]
CEnc
  EN10_02385 [AIA32498.1]
CBM23
  EN10_00065 [AIA32067.1]
  EN10_00060 (fragment) [AIA32066.1]
CBM48+GH13
  EN10_01905 [AIA32411.1]
  EN10_07890 [AIA33532.1]
  EN10_04955 [AIA32978.1]
  EN10_05045 [AIA32995.1]
CBM50
  EN10_06150 [AIA33209.1]

The entry described above is Bifidobacterium animalis RH.